Organism: Runella rosea. Proteins placed by automatic annotation (unreviewed entries).

Sub-pathway: GDP-L-fucose from GDP-alpha-D-mannose
Step 2 of 2: GDP-L-fucose synthase (EC 1.1.1.271). Genes: fcl (DR864_20180, A0A344TMM9)
  GDP-beta-L-fucose + NADP(+) = GDP-4-dehydro-alpha-D-rhamnose + NADPH + H(+) [RHEA:18885]

Pathway: GDP-L-fucose biosynthesis via de novo pathway (nucleotide-sugar biosynthesis) in Runella rosea.
